# Biosynthesis of type II polyketide backbone - Streptomyces glycanivorans
KEGG pathway sgly01056
Organism: Streptomyces glycanivorans (Prokaryotes > Bacteria > Actinomycetota > Streptomyces)
Genes are placed on KEGG's reference pathway by orthology. The organism may not use every step.
Only part of this genome's gene assignments is listed here.
Class: Metabolism > Metabolism of terpenoids and polyketides

## Reactions
* Malonyl-CoA => 3,5,7,9,11,13,15-Heptaoxo-hexadecanoyl-[acp]. 8 Malonyl-CoA + Acyl-carrier protein <=> 3,5,7,9,11,13,15-Heptaoxo-hexadecanoyl-[acp] + 8 CO2 + 8 CoA (R09258, EC 2.3.1.-). Catalysed by minimal PKS ketosynthase (KS/KS alpha): P8A20_30990, P8A20_33855; minimal PKS chain-length factor (CLF/KS beta): P8A20_30985, P8A20_33850; minimal PKS acyl carrier protein: P8A20_30980, P8A20_33845.
* 3,5,7,9,11,13,15-Heptaoxo-hexadecanoyl-[acp] <=> 7,9,12-Octaketide intermediate 1 (R09259). Catalysed by minimal PKS ketosynthase (KS/KS alpha): P8A20_30990, P8A20_33855; minimal PKS chain-length factor (CLF/KS beta): P8A20_30985, P8A20_33850; minimal PKS acyl carrier protein: P8A20_30980, P8A20_33845.
* 7,9,12-Octaketide intermediate 1 => 7,9,12-Octaketide intermediate 2. 7,9,12-Octaketide intermediate 1 + NADPH + H+ <=> 7,9,12-Octaketide intermediate 2 + NADP+ (R09262, EC 1.1.1.-). Catalysed by ketoreductase: P8A20_31020, fabG (P8A20_33840).
* Malonamoyl-[acyl-carrier protein] + Malonyl-CoA => 18-Carbamoyl-3,5,7,9,11,13,15,17-octaoxooctadecanoyl-[acp]. Malonamoyl-[acyl-carrier protein] + 8 Malonyl-CoA <=> 18-Carbamoyl-3,5,7,9,11,13,15,17-octaoxooctadecanoyl-[acp] + 8 CO2 + 8 CoA (R11516, EC 2.3.1.260). Catalysed by minimal PKS ketosynthase (KS/KS alpha): P8A20_30990, P8A20_33855; minimal PKS chain-length factor (CLF/KS beta): P8A20_30985, P8A20_33850; minimal PKS acyl carrier protein: P8A20_30980, P8A20_33845.
* 18-Carbamoyl-3,5,7,9,11,13,15,17-octaoxooctadecanoyl-[acp] => C-9 Reduced nonaketamide. 18-Carbamoyl-3,5,7,9,11,13,15,17-octaoxooctadecanoyl-[acp] + NADPH + H+ <=> C-9 Reduced nonaketamide + NADP+ (R06642, EC 1.1.1.-). Catalysed by ketoreductase: P8A20_31020, fabG.
* Malonyl-CoA => 3,5,7,9,11,13,15,17,19-Nonaoxo-eicosanoyl-[acp]. 10 Malonyl-CoA + Acyl-carrier protein <=> 3,5,7,9,11,13,15,17,19-Nonaoxo-eicosanoyl-[acp] + 10 CO2 + 10 CoA (R06643, EC 2.3.1.235, 2.3.1.-). Catalysed by minimal PKS ketosynthase (KS/KS alpha): P8A20_30990, P8A20_33855; minimal PKS chain-length factor (CLF/KS beta): P8A20_30985, P8A20_33850; minimal PKS acyl carrier protein: P8A20_30980, P8A20_33845.
* 7,9,12-Decaketide intermediate 1 => 7,9,12-Decaketide intermediate 2. 7,9,12-Decaketide intermediate 1 + NADPH + H+ <=> 7,9,12-Decaketide intermediate 2 + NADP+ (R09263, EC 1.1.1.-). Catalysed by ketoreductase: P8A20_31020, fabG.
* Acetyl-CoA + Malonyl-CoA => 3,5,7,9,11,13,15-Heptaoxo-hexadecanoyl-[acp]. Acetyl-CoA + 7 Malonyl-CoA + Acyl-carrier protein <=> 3,5,7,9,11,13,15-Heptaoxo-hexadecanoyl-[acp] + 7 CO2 + 7 CoA (R06635, EC 2.3.1.-). Catalysed by minimal PKS ketosynthase (KS/KS alpha): P8A20_30990, P8A20_33855; minimal PKS chain-length factor (CLF/KS beta): P8A20_30985, P8A20_33850; minimal PKS acyl carrier protein: P8A20_30980, P8A20_33845.
* Butanoyl-CoA + Malonyl-CoA => 3,5,7,9,11,13,15-Heptaoxo-octadecanoyl-[acp]. Butanoyl-CoA + 7 Malonyl-CoA + Acyl-carrier protein <=> 3,5,7,9,11,13,15-Heptaoxo-octadecanoyl-[acp] + 7 CO2 + 7 CoA (R06637, EC 2.3.1.-). Catalysed by minimal PKS ketosynthase (KS/KS alpha): P8A20_30990, P8A20_33855; minimal PKS chain-length factor (CLF/KS beta): P8A20_30985, P8A20_33850; minimal PKS acyl carrier protein: P8A20_30980, P8A20_33845.
* Malonyl-CoA + Propanoyl-CoA => 3,5,7,9,11,13,15,17,19-Nonaoxo-henicosanoyl-[acp]. Propanoyl-CoA + 9 Malonyl-CoA + Acyl-carrier protein <=> 3,5,7,9,11,13,15,17,19-Nonaoxo-henicosanoyl-[acp] + 9 CO2 + 9 CoA (R06644, EC 2.3.1.-). Catalysed by minimal PKS ketosynthase (KS/KS alpha): P8A20_30990, P8A20_33855; minimal PKS chain-length factor (CLF/KS beta): P8A20_30985, P8A20_33850; minimal PKS acyl carrier protein: P8A20_30980, P8A20_33845.
* Links 7,9,12-Decaketide intermediate 4 and 7,9,12-Decaketide intermediate 5. 7,9,12-Decaketide intermediate 4 + NADPH + H+ <=> 7,9,12-Decaketide intermediate 5 + NADP+ (R09264, EC 1.1.1.-). Catalysed by ketoreductase: P8A20_31020, fabG.
* Butanoyl-CoA + Malonyl-CoA => 3,5,7,9,11,13,15,17,19-Nonaoxo-docosanoyl-[acp]. Butanoyl-CoA + 9 Malonyl-CoA + Acyl-carrier protein <=> 3,5,7,9,11,13,15,17,19-Nonaoxo-docosanoyl-[acp] + 9 CO2 + 9 CoA (R06645, EC 2.3.1.-). Catalysed by minimal PKS ketosynthase (KS/KS alpha): P8A20_30990, P8A20_33855; minimal PKS chain-length factor (CLF/KS beta): P8A20_30985, P8A20_33850; minimal PKS acyl carrier protein: P8A20_30980, P8A20_33845.
